# LOC106298285 targets

Organism: Brassica oleracea
Source: PlantRegMap
Method: promoter motif matches that lie in conserved elements or pass the FunTFBS conservation filter

Targets with a functional binding site (FunTFBS) (366):
LOC106342594, LOC106312207, LOC106312999, LOC106292545, LOC106297660, LOC106328001, LOC106315811, LOC106336151, LOC106338704, LOC106294440, LOC106327296, LOC106327731, LOC106293235, LOC106339398, LOC106309531, LOC106296868, LOC106306529, LOC106296741, LOC106295179, LOC106319387, LOC106319669, LOC106333566, LOC106321041, LOC106343360, LOC106299595,
LOC106339066, LOC106298550, LOC106316655, LOC106319351, LOC106328748, LOC106295797, LOC106325675, LOC106324975, LOC106295015, LOC106332669, LOC106339498, LOC106328232, LOC106319067, LOC106342199, LOC106335514, LOC106343504, LOC106303563, LOC106331510, LOC106316484, LOC106310657, LOC106303112, LOC106331596, LOC106296907, LOC106331865, LOC106330894,
LOC106324010, LOC106313387, LOC106313194, LOC106300194, LOC106304692, LOC106304708, LOC106313102, LOC106293029, LOC106341540, LOC106309249, LOC106312362, LOC106335806, LOC106344390, LOC106318928, LOC106293702, LOC106318428, LOC106337467, LOC106338184, LOC106335484, LOC106316576, LOC106300995, LOC106328597, LOC106300595, LOC106334985, LOC106295684,
LOC106327425, LOC106295805, LOC106304458, LOC106301236, LOC106339736, LOC106306650, LOC106327806, LOC106305958, LOC106337167, LOC106301149, LOC106335021, LOC106342980, LOC106307324, LOC106301607, LOC106342383, LOC106309608, LOC106301217, LOC106324769, LOC106339409, LOC106318280, LOC106334279, LOC106316901, LOC106341351, LOC106301027, LOC106300246,
LOC106327994, LOC106335928, LOC106309884, LOC106339677, LOC106336053, LOC106312256, LOC106308315, LOC106324614, LOC106344554, LOC106331614, LOC106335025, LOC106342839, LOC106338421, LOC106296673, LOC106309025, LOC106294234, LOC106300039, LOC106319141, LOC106339687, LOC106312671, LOC106296628, LOC106344175, LOC106311731, LOC106309757, LOC106319650,
LOC106318799, LOC106322570, LOC106340518, LOC106295890, LOC106297180, LOC106318569, LOC106296961, LOC106335231, LOC106312617, LOC106311764, LOC106307196, LOC106294050, LOC106307175, LOC106303850, LOC106311962, LOC106334639, LOC106315992, LOC106317580, LOC106303892, LOC106314083, LOC106313418, LOC106318895, LOC106296388, LOC106335503, LOC106339645,
LOC106312635, LOC106340121, LOC106316474, LOC106315663, LOC106342614, LOC106312447, LOC106306179, LOC106323068, LOC106317388, LOC106321110, LOC106300635, LOC106315732, LOC106311977, LOC106328808, LOC106342803, LOC106293021, LOC106297080, LOC106342912, LOC106306444, LOC106320836, LOC106328075, LOC106311871, LOC106319487, LOC106341354, LOC106303943,
LOC106343400, LOC106308201, LOC106312612, LOC106306198, LOC106299194, LOC106310616, LOC106319548, LOC106328758, LOC106324950, LOC106313863, LOC106323935, LOC106305765, LOC106337042, LOC106340200, LOC106319248, LOC106307940, LOC106305980, LOC106314699, LOC106341091, LOC106338648, LOC106307400, LOC106317842, LOC106318525, LOC106295489, LOC106327602,
LOC106307145, LOC106324216, LOC106309221, LOC106328907, LOC106336551, LOC106301513, LOC106315546, LOC106296407, LOC106314556, LOC106339685, LOC106318526, LOC106342192, LOC106324379, LOC106339429, LOC106310316, LOC106334731, LOC106309846, LOC106306782, LOC106311999, LOC106304846, LOC106310128, LOC106343298, LOC106320629, LOC106324232, LOC106319366,
LOC106328599, LOC106294441, LOC106334216, LOC106301336, LOC106292625, LOC106331813, LOC106306704, LOC106336394, LOC106306081, LOC106317013, LOC106315771, TRNAQ-CUG, LOC106338642, LOC106306156, LOC106323943, LOC106305330, LOC106342309, LOC106295678, LOC106311390, LOC106336943, LOC106340203, LOC106309248, LOC106320125, LOC106309013, LOC106319488,
LOC106327787, LOC106345052, LOC106293536, LOC106304295, LOC106305860, LOC106307689, LOC106322991, LOC106333419, LOC106327745, LOC106314345, LOC106298436, LOC106300716, LOC106296399, LOC106310305, LOC106313111, LOC106333700, LOC106325010, LOC106293132, LOC106300810, LOC106303806, LOC106332128, LOC106310750, LOC106339506, LOC106310565, LOC106315429,
LOC106320765, LOC106309111, LOC106327424, LOC106339870, LOC106326842, LOC106296411, LOC106343401, LOC106335891, LOC106324733, LOC106335216, LOC106309820, LOC106325309, LOC106306203, LOC106295092, LOC106333967, LOC106296770, LOC106295187, LOC106328671, LOC106312378, LOC106344040, LOC106313951, LOC106298370, LOC106312637, LOC106342642, LOC106298378,
LOC106341098, LOC106311767, LOC106316203, LOC106318636, LOC106313879, LOC106318053, LOC106306027, LOC106344294, LOC106318401, LOC106339623, LOC106328376, LOC106327078, LOC106326814, LOC106305807, LOC106306694, LOC106325000, LOC106305209, LOC106311912, LOC106307997, LOC106343235, LOC106302163, LOC106318029, LOC106320104, LOC106299237, LOC106342595,
LOC106294800, LOC106335907, LOC106328814, LOC106327537, LOC106299031, LOC106337543, LOC106312058, LOC106304314, LOC106292723, LOC106308216, LOC106324831, LOC106337968, LOC106336302, TRNAK-CUU, LOC106334768, LOC106332267, LOC106329394, LOC106321745, LOC106328070, LOC106319444, LOC106296320, LOC106312055, LOC106334282, LOC106293239, LOC106336384,
LOC106341380, LOC106304829, LOC106304274, LOC106295301, LOC106313560, LOC106327977, LOC106309607, LOC106343696, LOC106318123, LOC106293462, LOC106319513, LOC106343795, LOC106312920, LOC106308400, LOC106332681, LOC106312428

Targets with a motif in a conserved element (509):
LOC106298670, LOC106307246, LOC106325511, LOC106327201, LOC106299039, LOC106323021, LOC106319787, LOC106338046, LOC106328624, LOC106300337, LOC106306455, LOC106329623, LOC106300363, LOC106292930, LOC106328116, LOC106304721, LOC106340332, LOC106341966, LOC106316624, LOC106303570, LOC106335834, LOC106301231, LOC106315538, LOC106339661, LOC106304861,
LOC106341928, LOC106314959, LOC106319757, LOC106336266, LOC106326202, LOC106318159, LOC106293847, LOC106338645, LOC106308858, LOC106313966, LOC106324415, LOC106337854, LOC106297806, LOC106326499, LOC106335880, LOC106310721, LOC106341721, LOC106319582, LOC106293913, LOC106309572, LOC106296299, LOC106306477, LOC106342860, LOC106327288, TRNAL-AAG,
TRNAF-GAA, LOC106317730, LOC106296556, LOC106323145, LOC106333353, LOC106303698, LOC106324625, LOC106322088, LOC106331619, LOC106336019, LOC106339024, LOC106297217, LOC106328751, LOC106335301, LOC106310518, LOC106335474, LOC106318700, LOC106301458, LOC106312377, LOC106334171, LOC106298271, LOC106300182, LOC106341092, LOC106316551, LOC106306257,
LOC106341953, LOC106337185, LOC106308242, LOC106297083, LOC106334964, LOC106292795, LOC106318717, LOC106321005, LOC106308794, LOC106301744, LOC106341788, LOC106292767, LOC106301467, LOC106341950, LOC106307030, LOC106317942, LOC106319346, LOC106315119, LOC106317774, LOC106332161, LOC106317408, LOC106315756, LOC106332849, LOC106324869, LOC106303681,
LOC106335889, LOC106334963, LOC106337149, LOC106305806, LOC106300012, LOC106313578, LOC106313372, LOC106326906, LOC106305912, LOC106323080, LOC106301281, LOC106313653, LOC106292572, LOC106326970, LOC106318049, LOC106329377, LOC106295172, LOC106336024, LOC106319093, LOC106320461, LOC106296918, LOC106307242, LOC106309783, LOC106301650, LOC106342993,
LOC106343813, LOC106312722, LOC106295870, LOC106306657, LOC106335158, LOC106307165, LOC106340724, LOC106336354, LOC106301049, LOC106317893, LOC106313140, LOC106315388, LOC106342158, LOC106331724, LOC106307619, LOC106309707, LOC106323833, LOC106294706, LOC106329921, LOC106313937, LOC106300943, LOC106292581, LOC106293949, LOC106312971, LOC106340816,
LOC106310632, LOC106322162, LOC106326410, LOC106328852, LOC106328006, LOC106332667, LOC106337433, LOC106330900, LOC106298552, LOC106342530, LOC106328728, LOC106292286, LOC106333744, LOC106331835, LOC106342323, LOC106332626, LOC106318149, LOC106294117, LOC106292735, LOC106301824, LOC106341929, LOC106321678, LOC106327577, LOC106317359, LOC106307890,
LOC106316790, LOC106335996, LOC106294041, LOC106329102, LOC106336605, LOC106306926, LOC106318013, LOC106305833, LOC106296510, LOC106323529, LOC106307002, LOC106294403, LOC106327927, LOC106299971, LOC106304537, LOC106296984, LOC106318048, LOC106298843, LOC106328784, LOC106294918, LOC106334815, LOC106320563, LOC106308276, LOC106298291, LOC106312490,
LOC106343830, LOC106318016, LOC106342232, LOC106317177, LOC106292929, LOC106298597, LOC106309962, LOC106304881, LOC106324681, LOC106327562, LOC106310509, LOC106337799, LOC106335857, LOC106323050, LOC106341958, LOC106335338, LOC106336334, LOC106313350, LOC106323271, LOC106301354, LOC106300831, LOC106343328, LOC106340815, LOC106294074, LOC106296514,
LOC106301778, LOC106312249, LOC106332627, LOC106324766, LOC106312186, LOC106318407, LOC106317729, LOC106325147, LOC106305723, LOC106307160, LOC106327018, LOC106330109, LOC106335304, LOC106311847, LOC106298530, LOC106306155, LOC106312758, LOC106309635, LOC106342477, LOC106336206, LOC106301457, LOC106306252, LOC106316387, LOC106298212, LOC106336495,
LOC106335613, LOC106307066, LOC106313392, LOC106299773, LOC106312468, LOC106317211, LOC106327080, LOC106314994, LOC106336829, LOC106306185, LOC106342079, LOC106319332, LOC106306002, LOC106303907, LOC106327133, LOC106307705, LOC106341879, LOC106339517, LOC106311705, LOC106311919, LOC106315394, LOC106292832, LOC106335903, LOC106305155, LOC106332067,
LOC106313746, LOC106323043, LOC106344328, LOC106343256, LOC106312260, LOC106302016, LOC106310209, LOC106337051, LOC106342266, LOC106316628, LOC106296872, LOC106319298, LOC106303429, LOC106335117, ccmB, LOC106326880, LOC106319014, LOC106331484, LOC106322445, LOC106295675, LOC106317834, orf266, LOC106331487, LOC106318720, LOC106335662,
LOC106327081, LOC106343862, LOC106303037, LOC106296804, LOC106318760, LOC106296130, LOC106328178, LOC106307058, LOC106334534, LOC106316763, LOC106319110, LOC106329870, LOC106300148, LOC106334804, LOC106342605, LOC106312049, LOC106304776, LOC106341947, LOC106298222, LOC106335262, LOC106311247, LOC106313004, LOC106329374, LOC106318085, LOC106303733,
LOC106312841, LOC106329400, LOC106335540, LOC106294742, LOC106317178, LOC106312777, LOC106292965, LOC106319402, LOC106320854, LOC106298496, LOC106332362, LOC106301110, LOC106315508, LOC106300516, LOC106311363, LOC106337077, LOC106327821, LOC106302392, LOC106298960, LOC106327909, LOC106333141, LOC106296396, LOC106332338, LOC106298842, LOC106298593,
LOC106304909, LOC106311146, LOC106327249, LOC106322443, LOC106309109, LOC106339298, LOC106328821, LOC106317201, LOC106342025, LOC106304976, LOC106317212, LOC106333261, LOC106327902, LOC106318580, LOC106320034, LOC106306532, LOC106292839, LOC106318909, LOC106295781, LOC106310554, LOC106334901, LOC106301631, LOC106308943, LOC106325708, LOC106327634,
LOC106309907, LOC106317915, LOC106321836, LOC106325649, LOC106341760, LOC106319689, LOC106307674, LOC106343947, LOC106319673, LOC106294803, LOC106332012, LOC106327756, LOC106292571, LOC106295548, LOC106300213, LOC106300870, LOC106318593, LOC106306038, LOC106303159, LOC106324588, LOC106301285, LOC106336075, LOC106342030, LOC106335788, LOC106327948,
LOC106297665, LOC106306535, LOC106311440, LOC106336164, LOC106313788, LOC106301742, LOC106295694, LOC106342573, LOC106297818, LOC106307717, LOC106296758, LOC106335565, LOC106313427, LOC106293330, LOC106328669, LOC106307088, LOC106344238, LOC106294779, LOC106334708, LOC106318788, LOC106329391, LOC106343838, LOC106324781, LOC106295374, LOC106292846,
LOC106342758, LOC106305724, LOC106332631, LOC106293937, LOC106295376, LOC106292889, LOC106315642, LOC106336452, LOC106334961, LOC106310317, LOC106343760, LOC106318832, LOC106336293, LOC106343920, LOC106310862, LOC106336203, LOC106313975, LOC106312859, LOC106331385, LOC106312297, LOC106318573, LOC106312367, LOC106301819, LOC106310963, LOC106296453,
LOC106345106, LOC106314098, LOC106318663, LOC106325792, LOC106327139, LOC106294739, LOC106343619, LOC106334294, LOC106292804, LOC106318542, LOC106300677, LOC106307186, LOC106307690, LOC106304961, LOC106325367, LOC106307730, LOC106315531, LOC106317916, LOC106317710, LOC106300228, LOC106327682, LOC106301143, LOC106324819, LOC106309370, LOC106312262,
LOC106312319, LOC106343137, LOC106303311, LOC106323228, LOC106308021, LOC106337806, LOC106317895, LOC106313775, LOC106295666, LOC106313164, LOC106312252, LOC106318842, LOC106296520, LOC106311382, LOC106298423, LOC106310700, LOC106299015, LOC106294439, LOC106296015, LOC106301441, LOC106306577, LOC106336849, LOC106343923, LOC106312263, LOC106311203,
LOC106293910, LOC106305904, LOC106325258, LOC106325029, LOC106311597, LOC106343058, LOC106316511, LOC106325009, LOC106343698

Product: ocs element-binding factor 1-like
